# RNA biosynthesis > RNA polymerase II-dependent transcription > transcription co-activation > TFIId complex > component HAF/TAF1

Organism: Davidia involucrata
Source: MapMan bin assignment (PLAZA 5.0)

Genes assigned to this bin (2):
- Dinv15990
- Dinv24157

Identifier: 15.3.4.2.2
Parent bin: RNA biosynthesis > RNA polymerase II-dependent transcription > transcription co-activation > TFIId complex
